A KEGG organism pathway
Organism: Silene latifolia (white campion) (Eukaryotes > Plants > Eudicots > Pink family)
The steps and any description are KEGG's general ones. This genome's genes are matched to them by orthology.
Only part of this genome's gene assignments is listed here.

Interactions and regulation (reference wiring, genes placed by orthology):
- 141591754 [BET1]/141617787 [BET1] activates the complex of 141594964 [GOSR2] + 141600448 [STX5]/141643824 [STX5].

Genes:
- 141656765: syntaxin-related protein KNOLLE-like [K08486]
- 141600448: syntaxin-32-like [K08490]
- 141643824: syntaxin-32-like [K08490]
- 141612374: syntaxin 18 [K08492]
- 141594964: Golgi SNAP receptor complex member 2 [K08496]
- 141596667: protein transport protein SEC20 [K08497]
- 141595610: syntaxin of plants SYP6 [K08500]
- 141591754: bet1-like SNARE 1-1 isoform X1 [K08504]
- 141617787: bet1-like SNARE 1-2 [K08504]

The pathway described above: SNARE interactions in vesicular transport - Silene latifolia (white campion)
KEGG pathway slaf04130
Class: Genetic Information Processing > Folding, sorting and degradation
